Bradyrhizobium sp. 184

Carbohydrate-active enzymes of this genome, by CAZy family (locus or protein name [GenBank protein]).
Taxonomy ID: 2782653
Lineage: cellular organisms; Bacteria; Pseudomonadati; Pseudomonadota; Alphaproteobacteria; Hyphomicrobiales; Nitrobacteraceae; Bradyrhizobium; unclassified Bradyrhizobium
Glycoside Hydrolases (GH) in 46 proteins; GlycosylTransferases (GT) in 68 proteins; Polysaccharide Lyases (PL) in 1 proteins; Carbohydrate Esterases (CE) in 7 proteins; Carbohydrate-Binding Modules (CBM) in 9 proteins

GH1 (1): IVB17_11660 [UPJ82561.1]
GH3 (1): IVB17_18565 (NagZ) [UPJ83800.1]
GH5 (2): IVB17_38205 [UPJ80376.1]; IVB17_03270 [UPJ81037.1]
GH10 (1): IVB17_29920 [UPJ79029.1]
GH13 (6): IVB17_37475 [UPJ80242.1]; IVB17_37470 [UPJ80241.1]; IVB17_08945 [UPJ82071.1]; IVB17_08940 (TreS) [UPJ82070.1]; IVB17_16450 [UPJ83416.1]; IVB17_08920 (TreY) [UPJ82066.1]
GH15 (1): IVB17_08955 [UPJ82073.1]
GH16 (1): IVB17_04460 [UPJ81256.1]
GH17 (1): IVB17_18990 [UPJ84215.1]
GH17+GT2 (1): IVB17_18980 [UPJ83877.1]
GH23 (10): IVB17_09485 [UPJ82175.1]; IVB17_40600 [UPJ84595.1]; IVB17_15130 [UPJ83181.1]; IVB17_35080 [UPJ84420.1]; IVB17_41275 [UPJ84978.1]; IVB17_16730 [UPJ83466.1]; IVB17_18485 [UPJ83785.1]; IVB17_17060 [UPJ84197.1]; IVB17_27060 [UPJ78514.1]; IVB17_29000 [UPJ84317.1]
GH39 (1): IVB17_29040 [UPJ84319.1]
GH77 (1): IVB17_08950 (MalQ) [UPJ82072.1]
GH88 (1): IVB17_40215 [UPJ84531.1]
GH102 (1): IVB17_38635 [UPJ80454.1]
GH103 (6): IVB17_06615 [UPJ81645.1]; IVB17_20165 [UPJ77259.1]; IVB17_28720 [UPJ78820.1]; IVB17_09340 [UPJ82146.1]; IVB17_33970 [UPJ79607.1]; IVB17_22620 [UPJ77706.1]
GH130 (1): IVB17_10120 [UPJ82288.1]
GH176 (1): IVB17_26845 [UPJ78473.1]
GH186 (1): IVB17_19455 [UPJ84219.1]
GHnc (2): IVB17_08535 [UPJ81992.1]; IVB17_03775 [UPJ81131.1]
GT1 (2): IVB17_23620 (fragment) [UPJ77879.1]; IVB17_23585 (fragment) [UPJ77873.1]
GT2 (19): IVB17_30800 (NodC) [UPJ79170.1]; IVB17_29455 [UPJ78945.1]; IVB17_19775 [UPJ84022.1]; IVB17_23590 [UPJ77874.1]; IVB17_05430 [UPJ81435.1]; IVB17_29440 [UPJ78942.1]; IVB17_05200 [UPJ81393.1]; IVB17_25120 [UPJ78153.1]; IVB17_11845 [UPJ82591.1]; IVB17_28565 [UPJ78791.1]; IVB17_05640 [UPJ81476.1]; IVB17_14570 [UPJ83083.1]; IVB17_19450 (MdoH) [UPJ83966.1]; IVB17_05425 [UPJ81434.1]; IVB17_29420 [UPJ78939.1]; IVB17_23575 [UPJ77871.1]; IVB17_37080 [UPJ80172.1]; IVB17_23530 [UPJ77862.1]; IVB17_23555 [UPJ77867.1]
GT4 (18): IVB17_29075 [UPJ78884.1]; IVB17_29430 [UPJ78940.1]; IVB17_29030 [UPJ78877.1]; IVB17_01505 [UPJ80734.1]; IVB17_12935 [UPJ82776.1]; IVB17_10115 [UPJ84121.1]; IVB17_23540 [UPJ77864.1]; IVB17_26860 [UPJ78475.1]; IVB17_13405 [UPJ82862.1]; IVB17_17575 [UPJ83622.1]; IVB17_29035 [UPJ84318.1]; IVB17_24255 [UPJ77988.1]; IVB17_13280 [UPJ82839.1]; IVB17_11140 [UPJ82475.1]; IVB17_29045 [UPJ78878.1]; IVB17_20215 [UPJ77268.1]; IVB17_29395 [UPJ78935.1]; IVB17_09560 [UPJ82190.1]
GT5 (2): IVB17_10525 (GlgA) [UPJ82366.1]; IVB17_26720 (GlgA) [UPJ78450.1]
GT8 (1): IVB17_23570 (fragment) [UPJ77870.1]
GT9 (1): IVB17_13285 (WaaF) [UPJ82840.1]
GT19 (1): IVB17_18170 (LpxB) [UPJ83727.1]
GT20 (1): IVB17_02290 [UPJ80866.1]
GT23 (1): IVB17_30770 [UPJ79164.1]
GT26 (1): IVB17_05410 [UPJ81431.1]
GT28 (1): IVB17_09765 (MurG) [UPJ82227.1]
GT30 (1): IVB17_05700 [UPJ81486.1]
GT32 (2): IVB17_23545 [UPJ77865.1]; IVB17_00795 [UPJ80610.1]
GT35 (1): IVB17_36095 [UPJ79989.1]
GT39 (1): IVB17_28865 [UPJ78846.1]
GT41 (2): IVB17_19730 [UPJ84014.1]; IVB17_19725 [UPJ84013.1]
GT51 (6): IVB17_19790 (PbpC) [UPJ84025.1]; IVB17_20515 [UPJ77325.1]; IVB17_30885 [UPJ79181.1]; IVB17_37425 [UPJ80233.1]; IVB17_37235 (MtgA) [UPJ80200.1]; IVB17_25160 [UPJ78161.1]
GT119 (1): IVB17_09760 (FtsW) [UPJ82226.1]
GT121 (1): IVB17_13300 [UPJ82843.1]
GTnc (4): IVB17_13075 [UPJ82802.1]; IVB17_28295 [UPJ78741.1]; IVB17_13310 [UPJ82845.1]; IVB17_25440 [UPJ78211.1]
PL1 (1): IVB17_30660 [UPJ79148.1]
CE4 (6): IVB17_00450 [UPJ80546.1]; IVB17_11910 (PuuE) [UPJ82600.1]; IVB17_16550 [UPJ84193.1]; IVB17_21275 [UPJ77463.1]; IVB17_40580 [UPJ84921.1]; IVB17_30805 (NodB) [UPJ79171.1]
CE11 (1): IVB17_09800 [UPJ82233.1]
CBM48+GH13 (6): IVB17_08935 (GlgB) [UPJ82069.1]; IVB17_08290 (TreZ) [UPJ81949.1]; IVB17_08930 (GlgX) [UPJ82068.1]; IVB17_33085 [UPJ79474.1]; IVB17_08925 (TreZ) [UPJ82067.1]; IVB17_08280 (GlgX) [UPJ81947.1]
CBM50 (1): IVB17_02150 [UPJ80838.1]
CBM50+CBM50 (1): IVB17_18620 [UPJ83811.1]
CBMnc (1): IVB17_25260 [UPJ84279.1]